Hexose metabolism in Klebsiella terrigena

Class: Carbohydrate metabolism. Proteins placed by automatic annotation (unreviewed entries).

Member: aldose 1-epimerase (EC 5.1.3.3). Genes: galM_2 (NCTC9997_04454, A0A7Z9CU33)
  alpha-D-glucose = beta-D-glucose [RHEA:10264]
